Organism: Vigna angularis
Source: PlantRegMap
Method: promoter motif matches that lie in conserved elements or pass the FunTFBS conservation filter

Targets with a functional binding site (FunTFBS) (7):
Vang01g17990 Vang11g18910 Vang06g23000 Vang04g15540 Vang0022ss00830 Vang11g04520 Vang01g15660

Targets with a motif in a conserved element (25):
Vang0021ss00790, Vang0026ss00710, Vang06g12450, Vang06g03570, Vang02g04550, Vang05g03360, Vang1266s00020, Vang01g18610, Vang0173s00240, Vang0065ss00240, Vang0346s00040, Vang1147s00030, Vang11g15530, Vang06g06170, Vang06g24140, Vang0032ss01060, Vang06g04490, Vang0026ss00120, Vang06g14420, Vang05g06200, Vang0017s00970, Vang0069ss01740, Vang09g05700, Vang10g03840, Vang02g02470

Regulon: Vang11g08030 targets
